Terpenoid backbone biosynthesis in Chimaeribacter arupi
Subsystem of 2060066.9 (emmamglass/ProbioticsAndWomensHealth), a genome-scale metabolic model of Chimaeribacter arupi. It holds 12 reactions and 13 genes.
The model file names no subsystems; reactions are grouped by the subsystem or pathway that their identifiers have in BiGG, VMH, KEGG or MetaCyc, so a group may be only a fragment of its pathway.
Identifiers like rox:BV494_20255 are KEGG genes, often of other species, which seem to stand in for this genome's matching genes.

reaction | equation | compartment | EC | gene rule | PMID
rxn28646_c: 2-C-methyl-D-erythritol 2,4-cyclodiphosphate synthase | 2-C-methyl-D-erythritol2-4-cyclodiphosphate + CMP -> 2-phospho-4--cytidine5-diphospho-2-C-methyl-D-erythritol | cytosol | 4.6.1.12 | rox:BV494_20255 | -
rxn27525_c: Cdp-Me Kinase | 4--cytidine5-diphospho-2-C-methyl-D-erythritol + ATP <-> ADP + H+ + 2-phospho-4--cytidine5-diphospho-2-C-methyl-D-erythritol | cytosol | 2.7.1.148 | sof:NCTC11214_04045 | -
rxn32619_c: (E)-4-hydroxy-3-methylbut-2-en-1-yl-diphosphate:oxidized ferredoxin | 2 H+ + 2-C-methyl-D-erythritol2-4-cyclodiphosphate + 2 Reducedferredoxin <-> 1-Hydroxy-2-methyl-2-butenyl 4-diphosphate + H2O + 2 Oxidizedferredoxin | cytosol | 1.17.7.1 | raq:Rahaq2_1112 | -
rxn26481_c: (E)-4-hydroxy-3-methylbut-2-en-1-yl diphosphate reductase | NADH + H+ + 1-Hydroxy-2-methyl-2-butenyl 4-diphosphate -> H2O + NAD + DMAPP | cytosol | 1.17.1.2 | sth:STH1670 or sof:NCTC11214_00829 | -
rxn38135_c: (2E,6E)-farnesyl diphosphate synthetase | DMAPP + Isopentenyldiphosphate -> PPi + H+ + Geranyldiphosphate | cytosol | 2.5.1.1 | sfg:AV650_09760 or ege:EM595_0222 | -
rxn38104_c: (2E,6E)-farnesyl diphosphate synthase | Isopentenyldiphosphate + Geranyldiphosphate -> Farnesyldiphosphate + PPi + H+ | cytosol | 2.5.1.10 | sfg:AV650_09760 or ege:EM595_0222 | -
rxn09037_c: (2E,6E)-Farnesyl-Diphosphate:Isopentenyl-Diphosphate Farnesyltranstransferase (Adding 5 Isopentenyl Units) | 5 Isopentenyldiphosphate + Farnesyldiphosphate -> Farnesylfarnesylgeraniol + 5 PPi + 5 H+ | cytosol | 2.5.1.90 | pcc:PCC21_005830 | -
rxn38099_c: Trans,Trans-Farnesyl-Diphosphate:Isopentenyl-Diphosphate Farnesyltranstransferase | Isopentenyldiphosphate + Farnesyldiphosphate -> Geranylgeranyl diphosphate + PPi + H+ | cytosol | 2.5.1.29 | ege:EM595_0222 | -
rxn19936_c: Isopentenylpyrophosphate Isomerase | Isopentenyldiphosphate <-> DMAPP | cytosol | 5.3.3.2 | panp:PSNIH2_15485 or fmr:Fuma_04616 or rah:Rahaq_4638 | -
rxn19956_c: (E)-4-hydroxy-3-methylbut-2-en-1-yl diphosphate reductase | NADPH + H+ + 1-Hydroxy-2-methyl-2-butenyl 4-diphosphate -> H2O + NADP + Isopentenyldiphosphate | cytosol | 1.17.1.2 | sth:STH1670 or sof:NCTC11214_00829 | -
rxn32376_c: Di-Trans,Poly-Cis-Decaprenyl-Diphosphate:Isopentenyl-Diphosphate | trans,trans,cis-Geranylgeranyl diphosphate + 7 Isopentenyldiphosphate -> 7 PPi + 7 H+ + Bactoprenyl diphosphate | cytosol | 2.5.1.31 | smw:SMWW4_v1c39040 | -
rxn19646_c: 1-Deoxy-D-xylulose-5-phosphate isomeroreductase | 2-C-methyl-D-erythritol4-phosphate + NADP <-> NADPH + H+ + 1-deoxy-D-xylulose5-phosphate | cytosol | 1.1.1.267 | smar:SM39_3384 | -